# Nutrient uptake > sulfur assimilation > sulfate assimilation > Fd-dependent sulfite reductase (SIR)

Organism: Cenchrus purpureus
Source: MapMan bin assignment (PLAZA 5.0)

Genes assigned to this bin (3):
- GWHGAORA038465
- GWHGAORA003495
- GWHGAORA003486

Identifier: 25.2.1.4
Parent bin: Nutrient uptake > sulfur assimilation > sulfate assimilation
